Coenzyme A biosynthesis in Legionella feeleii

Class: Cofactor biosynthesis. Proteins placed by automatic annotation (unreviewed entries).

Sub-pathway: CoA from (R)-pantothenate
Step 1 of 5: pantothenate kinase (EC 2.7.1.33). Genes: coaX (Lfee_2638, A0A0W0THB1)
  (R)-pantothenate + ATP = (R)-4'-phosphopantothenate + ADP + H(+) [RHEA:16373]
Step 3 of 5: phosphopantothenoylcysteine decarboxylase (EC 4.1.1.36); phosphopantothenate--cysteine ligase (CTP) (EC 6.3.2.5). Genes: coaBC (Lfee_1311, A0A0W0TWF9)
  N-[(R)-4-phosphopantothenoyl]-L-cysteine + H(+) = (R)-4'-phosphopantetheine + CO2 [RHEA:16793]
  (R)-4'-phosphopantothenate + L-cysteine + CTP = N-[(R)-4-phosphopantothenoyl]-L-cysteine + CMP + diphosphate + H(+) [RHEA:19397]
Step 4 of 5: pantetheine-phosphate adenylyltransferase (EC 2.7.7.3). Genes: coaD (Lfee_0602, A0A0W0U5H9)
  (R)-4'-phosphopantetheine + ATP + H(+) = 3'-dephospho-CoA + diphosphate [RHEA:19801]
Step 5 of 5: dephospho-CoA kinase (EC 2.7.1.24). Genes: coaE (Lfee_2946, A0A0W0TI52)
  3'-dephospho-CoA + ATP = ADP + CoA + H(+) [RHEA:18245]
